Protein biosynthesis > ribosome biogenesis > small ribosomal subunit (SSU) > SSU proteome > component RPS2
Brassica napus, MapMan bin assignment (PLAZA 5.0)

Identifier: 17.1.3.1.2
Parent bin: Protein biosynthesis > ribosome biogenesis > small ribosomal subunit (SSU) > SSU proteome

Genes assigned to this bin (9):
- A01p28650
- A03p23450
- A04p31820
- A05p02580
- A09p18220
- C01p36300
- C03p27970
- C04p03030
- C04p69230
